# Fructose and mannose metabolism - Campylobacter vulpis
KEGG pathway cvu00051
Organism: Campylobacter vulpis (Prokaryotes > Bacteria > Campylobacterota > Campylobacter)
Derived from the reference map by orthology, which does not show that the pathway is active here.
Only part of this genome's gene assignments is listed here.
Class: Metabolism > Carbohydrate metabolism

[Reactions]
  D-Fructose 1,6-bisphosphate => D-Fructose 6-phosphate. D-Fructose 1,6-bisphosphate + H2O <=> D-Fructose 6-phosphate + Orthophosphate (R00762, EC 3.1.3.11). Catalysed by fructose-1,6-bisphosphatase I: fbp (CVULP_0862).
  D-Fructose 1,6-bisphosphate <=> D-Glyceraldehyde 3-phosphate. D-Fructose 1,6-bisphosphate <=> Glycerone phosphate + D-Glyceraldehyde 3-phosphate (R01068, EC 4.1.2.13). Catalysed by fructose-bisphosphate aldolase, class II: fbaA (CVULP_1369).
  D-Glyceraldehyde 3-phosphate <=> Glycerone phosphate (R01015, EC 5.3.1.1). Catalysed by triosephosphate isomerase (TIM): tpiA (CVULP_1554).
  D-Fructose 1-phosphate <=> Glycerone phosphate + D-Glyceraldehyde (R02568, EC 4.1.2.13). Catalysed by fructose-bisphosphate aldolase, class II: fbaA.
  D-Allose 6-phosphate <=> D-Allulose 6-phosphate (R09030, EC 5.3.1.6). Catalysed by ribose 5-phosphate isomerase B: rpiB (CVULP_1027).
